A KEGG organism pathway
Organism: Phasianus colchicus (Ring-necked pheasant) (Eukaryotes > Animals > Birds > Galliformes)
Genes are placed on KEGG's reference pathway by orthology. The organism may not use every step.

Reactions
  Phosphatidylcholine <=> Arachidonate. Phosphatidylcholine + H2O <=> 1-Acyl-sn-glycero-3-phosphocholine + Arachidonate (R01317, EC 3.1.1.4). Catalysed by secretory phospholipase A2: PROCA1 (116227860), PLA2G3 (116228284), 116228315, 116228419, PLA2G12A (116231270), PLA2G12B (116235056), PLA2G10 (116237595), 116242352, 116242489, 116242736, 116242737; cytosolic phospholipase A2: 116228998, 116229000, 116229001, 116229002, 116229029, 116229030, PLA2G4F (116229031), 116229214, 116229215, PLA2G4A (116238666); calcium-independent phospholipase A2: PLA2G6 (116233337).
  Arachidonate => Prostaglandin G2. Arachidonate + 2 Oxygen <=> Prostaglandin G2 (R01590, EC 1.14.99.1). Catalysed by prostaglandin-endoperoxide synthase 1: PTGS1 (116234371); prostaglandin-endoperoxide synthase 2: PTGS2 (116238667).
  Prostaglandin G2 => Prostaglandin H2. Prostaglandin H2 + Acceptor + H2O <=> Prostaglandin G2 + Reduced acceptor (R00073, EC 1.14.99.1). Catalysed by prostaglandin-endoperoxide synthase 1: PTGS1; prostaglandin-endoperoxide synthase 2: PTGS2.
  Prostaglandin F2alpha => 15-Keto-prostaglandin F2alpha. Prostaglandin F2alpha + NAD+ <=> 15-Keto-prostaglandin F2alpha + NADH + H+ (R02683, EC 1.1.1.141). Catalysed by 15-hydroxyprostaglandin dehydrogenase (NAD): HPGD (116237988).
  Prostaglandin H2 <=> Prostaglandin E2 (R02265, EC 5.3.99.3). Catalysed by microsomal prostaglandin-E synthase 2: PTGES2 (116234211); microsomal prostaglandin-E synthase 1: PTGES (116234241); cytosolic prostaglandin-E synthase: PTGES3 (116239816).
  Prostaglandin E2 => (5Z,13E)-11alpha-Hydroxy-9,15-dioxoprost-5,13-dienoate. Prostaglandin E2 + NAD+ <=> (5Z,13E)-11alpha-Hydroxy-9,15-dioxoprost-5,13-dienoate + NADH + H+ (R02580, EC 1.1.1.141). Catalysed by 15-hydroxyprostaglandin dehydrogenase (NAD): HPGD.
  (5Z,13E)-11alpha-Hydroxy-9,15-dioxoprost-5,13-dienoate => (5Z)-11alpha-Hydroxy-9,15-dioxoprostanoate. (5Z)-11alpha-Hydroxy-9,15-dioxoprostanoate + NAD+ <=> (5Z,13E)-11alpha-Hydroxy-9,15-dioxoprost-5,13-dienoate + NADH + H+ (R04556, EC 1.3.1.48). Catalysed by prostaglandin reductase 3: PTGR3 (116226251); prostaglandin reductase 1: PTGR1 (116238576); prostaglandin reductase 2: PTGR2 (116229236).
  (5Z,13E)-11alpha-Hydroxy-9,15-dioxoprost-5,13-dienoate => (5Z)-11alpha-Hydroxy-9,15-dioxoprostanoate. (5Z)-11alpha-Hydroxy-9,15-dioxoprostanoate + NADP+ <=> (5Z,13E)-11alpha-Hydroxy-9,15-dioxoprost-5,13-dienoate + NADPH + H+ (R04557, EC 1.3.1.48). Catalysed by prostaglandin reductase 3: PTGR3; prostaglandin reductase 1: PTGR1; prostaglandin reductase 2: PTGR2.
  Prostaglandin E2 => Prostaglandin F2alpha. Prostaglandin F2alpha + NADP+ <=> Prostaglandin E2 + NADPH + H+ (R02581, EC 1.1.1.184, 1.1.1.189). Catalysed by carbonyl reductase 1: 116241963.
  Prostaglandin H2 <=> Prostaglandin D2 (R02266, EC 5.3.99.2). Catalysed by prostaglandin-H2 D-isomerase: 116234114; prostaglandin-H2 D-isomerase / glutathione transferase: HPGDS (116238035).
  Prostaglandin H2 <=> Thromboxane A2 (R02268, EC 5.3.99.5). Catalysed by thromboxane-A synthase: TBXAS1 (116226795).
  15(S)-HPETE => (15S)-15-Hydroxy-5,8,11-cis-13-trans-eicosatetraenoate. 2 Glutathione + 15(S)-HPETE <=> Glutathione disulfide + (15S)-15-Hydroxy-5,8,11-cis-13-trans-eicosatetraenoate + H2O (R07035, EC 1.11.1.12). Catalysed by phospholipid-hydroperoxide glutathione peroxidase: GPX4 (116235806).
  15(S)-HPETE <=> 15H-11,12-EETA (R07042, EC 1.14.14.1). Catalysed by cytochrome P450 family 2 subfamily C: 116234486; cytochrome P450 family 2 subfamily J: 116235297, 116236300, 116236311.
  15H-11,12-EETA => 11,12,15-THETA. 15H-11,12-EETA + H2O <=> 11,12,15-THETA (R07044, EC 1.14.14.1). Catalysed by cytochrome P450 family 2 subfamily J: 116235297, 116236300, 116236311.
  15(S)-HPETE <=> 11H-14,15-EETA (R07043, EC 1.14.14.1). Catalysed by cytochrome P450 family 2 subfamily C: 116234486; cytochrome P450 family 2 subfamily J: 116235297, 116236300, 116236311.
  11H-14,15-EETA => 11,14,15-THETA. 11H-14,15-EETA + H2O <=> 11,14,15-THETA (R07045, EC 1.14.14.1). Catalysed by cytochrome P450 family 2 subfamily J: 116235297, 116236300, 116236311.
  Arachidonate => 5(S)-HPETE. Arachidonate + Oxygen <=> 5(S)-HPETE (R01595, EC 1.13.11.34). Catalysed by arachidonate 5-lipoxygenase: ALOX5 (116238154).
  5(S)-HPETE => Leukotriene A4. 5(S)-HPETE <=> Leukotriene A4 + H2O (R03058, EC 1.13.11.34). Catalysed by arachidonate 5-lipoxygenase: ALOX5.
  Leukotriene A4 => Leukotriene B4. Leukotriene A4 + H2O <=> Leukotriene B4 (R03057, EC 3.3.2.6). Catalysed by leukotriene-A4 hydrolase: LTA4H (116233483).
  Leukotriene B4 => 12-Keto-leukotriene B4. Leukotriene B4 + NAD+ <=> 12-Keto-leukotriene B4 + H+ + NADH (R03863, EC 1.3.1.48). Catalysed by prostaglandin reductase 3: PTGR3; prostaglandin reductase 1: PTGR1; prostaglandin reductase 2: PTGR2.
  Leukotriene B4 => 12-Keto-leukotriene B4. Leukotriene B4 + NADP+ <=> 12-Keto-leukotriene B4 + H+ + NADPH (R03864, EC 1.3.1.48). Catalysed by prostaglandin reductase 3: PTGR3; prostaglandin reductase 1: PTGR1; prostaglandin reductase 2: PTGR2.
  Leukotriene A4 => Leukotriene C4. Leukotriene A4 + Glutathione <=> Leukotriene C4 (R03059, EC 4.4.1.20). Catalysed by leukotriene-C4 synthase: 116232167, 116232169.
  Leukotriene C4 => Leukotriene D4. Leukotriene C4 + H2O <=> Leukotriene D4 + L-Glutamate (R09875, EC 3.4.19.14). Catalysed by gamma-glutamyltranspeptidase / glutathione hydrolase / leukotriene-C4 hydrolase: GGT1 (116228470), GGT5 (116228471).
  5(S)-HPETE => 5(S)-HETE. 2 Glutathione + 5(S)-HPETE <=> Glutathione disulfide + 5(S)-HETE + H2O (R07034, EC 1.11.1.12). Catalysed by phospholipid-hydroperoxide glutathione peroxidase: GPX4.
  12(S)-HPETE => 12(S)-HETE. 2 Glutathione + 12(S)-HPETE <=> Glutathione disulfide + 12(S)-HETE + H2O (R13043, EC 1.11.1.12). Catalysed by phospholipid-hydroperoxide glutathione peroxidase: GPX4.
  Arachidonate => 20-HETE. Arachidonate + [Reduced NADPH---hemoprotein reductase] + Oxygen <=> 20-HETE + [Oxidized NADPH---hemoprotein reductase] + H2O (R07041, EC 1.14.14.80). Catalysed by long-chain fatty acid omega-monooxygenase: CYP2U1 (116237979).
  Arachidonate => 19(S)-HETE. Arachidonate + [Reduced NADPH---hemoprotein reductase] + Oxygen <=> 19(S)-HETE + [Oxidized NADPH---hemoprotein reductase] + H2O (R07046, EC 1.14.14.1, 1.14.14.80). Catalysed by cytochrome P450 family 2 subfamily J: 116235297, 116236300, 116236311; long-chain fatty acid omega-monooxygenase: CYP2U1.
  Arachidonate => 14,15-EET. Arachidonate + Oxygen + NADPH + H+ <=> 14,15-EET + NADP+ + H2O (R07048, EC 1.14.14.1). Catalysed by cytochrome P450 family 2 subfamily C: 116234486; cytochrome P450 family 2 subfamily J: 116235297, 116236300, 116236311.
  14,15-EET => 14,15-DHET. 14,15-EET + H2O <=> 14,15-DHET (R07108, EC 3.3.2.10). Catalysed by soluble epoxide hydrolase / lipid-phosphate phosphatase: EPHX2 (116235639).
  Arachidonate => 11,12-EET. Arachidonate + Oxygen + NADPH + H+ <=> 11,12-EET + NADP+ + H2O (R07050, EC 1.14.14.1). Catalysed by cytochrome P450 family 2 subfamily C: 116234486; cytochrome P450 family 2 subfamily J: 116235297, 116236300, 116236311.
  11,12-EET => 11,12-DHET. 11,12-EET + H2O <=> 11,12-DHET (R07109, EC 3.3.2.10). Catalysed by soluble epoxide hydrolase / lipid-phosphate phosphatase: EPHX2.
  Arachidonate => 8,9-EET. Arachidonate + Oxygen + NADPH + H+ <=> 8,9-EET + NADP+ + H2O (R07051, EC 1.14.14.1). Catalysed by cytochrome P450 family 2 subfamily C: 116234486; cytochrome P450 family 2 subfamily J: 116235297, 116236300, 116236311.
  8,9-EET => 8,9-DHET. 8,9-EET + H2O <=> 8,9-DHET (R07110, EC 3.3.2.10). Catalysed by soluble epoxide hydrolase / lipid-phosphate phosphatase: EPHX2.
  Arachidonate => 5,6-EET. Arachidonate + Oxygen + NADPH + H+ <=> 5,6-EET + NADP+ + H2O (R07052, EC 1.14.14.1). Catalysed by cytochrome P450 family 2 subfamily C: 116234486; cytochrome P450 family 2 subfamily J: 116235297, 116236300, 116236311.
  5,6-EET => 5,6-DHET. 5,6-EET + H2O <=> 5,6-DHET (R07111, EC 3.3.2.10). Catalysed by soluble epoxide hydrolase / lipid-phosphate phosphatase: EPHX2.
  Arachidonate => 16(R)-HETE. Arachidonate + Oxygen + NADPH + H+ <=> 16(R)-HETE + NADP+ + H2O (R07054, EC 1.14.14.1). Catalysed by cytochrome P450 family 2 subfamily C: 116234486.

Name of this pathway: Arachidonic acid metabolism - Phasianus colchicus (Ring-necked pheasant)
KEGG pathway pcoc00590
Class: Metabolism > Lipid metabolism
